Lysosome - Cotesia typhae
KEGG pathway ctyp04142
Organism: Cotesia typhae (Eukaryotes > Animals > Insects > Hymenoptera)
Projected from a reference pathway through KEGG orthologs, so not all of it need apply to this organism.
Only part of this genome's gene assignments is listed here.
Class: Cellular Processes > Transport and catabolism

[Genes]
- Fab1 (141535785): (RefSeq) 1-phosphatidylinositol 3-phosphate 5-kinase fab1 isoform X1 [K00921; EC 2.7.1.150]
- 141533321: lipase 3-like isoform X1 [K01052; EC 3.1.1.13]
- Ppt1 (141525026): (RefSeq) palmitoyl-protein thioesterase 1 [K01074; EC 3.1.2.22]
- Ppt2 (141526214): (RefSeq) palmitoyl-protein thioesterase 2 [K01074; EC 3.1.2.22]
- 141528547: arylsulfatase B [K01135; EC 3.1.6.12]
- 141536421: arylsulfatase B [K01135; EC 3.1.6.12]
- 141536423: arylsulfatase B isoform X1 [K01135; EC 3.1.6.12]
- Ids (141525462): (RefSeq) iduronate 2-sulfatase [K01136; EC 3.1.6.13]
- Dnaseii (141536539): (RefSeq) deoxyribonuclease II [K01158; EC 3.1.22.1]
- 141524063: beta-glucuronidase isoform X1 [K01195; EC 3.2.1.31]
- 141537140: lysosomal acid glucosylceramidase-like isoform X1 [K01201; EC 3.2.1.45]
- 141537538: LOW QUALITY PROTEIN: alpha-N-acetylgalactosaminidase [K01204; EC 3.2.1.49]
- Naglu (141526222): (RefSeq) N-acetyl-alpha-glucosaminidase [K01205; EC 3.2.1.50]
- Fuca (141528507): (RefSeq) alpha-L-fucosidase [K01206; EC 3.2.1.51]
- Ctsl1 (141535532): (RefSeq) cathepsin L [K01365; EC 3.4.22.15]
- 141526114: cathepsin O isoform X1 [K01374; EC 3.4.22.42]
- Cathd (141527174): (RefSeq) cathepsin D [K01379; EC 3.4.23.5]
- 141527623: lysosomal aspartic protease-like [K01379; EC 3.4.23.5]
- 141534609: N(4)-(Beta-N-acetylglucosaminyl)-L-asparaginase- like [K01444; EC 3.5.1.26]
- Sgsh (141527258): (RefSeq) N-sulfoglucosamine sulfohydrolase [K01565; EC 3.10.1.1]
- Vhasfd (141535633): V-type H+-transporting ATPase subunit H [K02144]
- 141534134: V-type proton ATPase catalytic subunit A [K02145; EC 7.1.2.2]
- 141536480: V-type proton ATPase catalytic subunit A-like [K02145; EC 7.1.2.2]
- Vhaac39-1 (141537183): V-type H+-transporting ATPase subunit d [K02146]
- Vha55 (141533297): (RefSeq) V-type proton ATPase subunit Vha55 [K02147]
- Vha44 (141527879): V-type H+-transporting ATPase subunit C [K02148]
- Vha36-1 (141536056): V-type H+-transporting ATPase subunit D [K02149]
- Vha26 (141532627): V-type H+-transporting ATPase subunit E [K02150]
- Vha14-1 (141537344): V-type H+-transporting ATPase subunit F [K02151]
- Vha13 (141530182): V-type H+-transporting ATPase subunit G [K02152]
- 141537319: V-type H+-transporting ATPase subunit e [K02153]
- Vha100-1 (141523888): (RefSeq) V-type ATPase subunit a family protein Vha100-1 isoform X1 [K02154]
- Vha100-2 (141524192): (RefSeq) V-type ATPase subunit a family protein Vha100-2 isoform X1 [K02154]
- Vha16 (141525579): V-type H+-transporting ATPase 16kDa proteolipid subunit [K02155]
- Lamtor3 (141536531): ragulator complex protein LAMTOR3 [K04370]
- Chc (141528363): (RefSeq) clathrin heavy chain [K04646]
- Clc-b (141527680): (RefSeq) chloride channel protein 7 [K05016]
- 141526835: ATP-binding cassette, subfamily A (ABC1), member 5 [K05648]
- 141538092: LOW QUALITY PROTEIN: lysosomal phospholipase A and acyltransferase [K06129; EC 3.1.1.5]
- 141524066: CD63 antigen isoform X1 [K06497]
- 141536633: lysosome-associated membrane glycoprotein 1-like [K06528]
- Tor (141530204): (RefSeq) serine/threonine-protein kinase Tor [K07203; EC 2.7.11.1]
- Raptor (141527246): (RefSeq) regulatory associated protein of MTOR complex 1 isoform X1 [K07204]
- Rab7 (141524141): (RefSeq) RAS oncogene family member Rab7 [K07897; EC 3.6.5.2]
- Gnptab (141526299): (RefSeq) N-acetylglucosamine-1-phosphate transferase subunits alpha and beta [K08239; EC 2.7.8.17]
- Lst8 (141524528): (RefSeq) MTOR associated protein, LST8 [K08266]
- Blos4 (141527840): (RefSeq) biogenesis of lysosome-related organelles complex 1 subunit 4 [K08366]
- Syx17 (141529016): (RefSeq) syntaxin 17 [K08491]
- Snap29 (141533383): (RefSeq) synaptosomal-associated protein 29kDa [K08509]
- Vamp7 (141528612): (RefSeq) vesicle-associated membrane protein 7 isoform X1 [K08515]
- 141525365: heparan-alpha-glucosaminide N-acetyltransferase [K10532; EC 2.3.1.78]
- 141530344: LOW QUALITY PROTEIN: heparan-alpha-glucosaminide N-acetyltransferase [K10532; EC 2.3.1.78]
- Ap-2alpha (141528303): (RefSeq) adaptor protein complex 2, subunit alpha [K11824]
- Ap-2mu (141529215): (RefSeq) adaptor protein complex 2, mu subunit [K11826]
- Ap-2sigma (141532296): (RefSeq) adaptor protein complex 2, sigma subunit [K11827]
- Mfs10 (141532010): MFS transporter, ACS family, solute carrier family 17 (sodium-dependent inorganic phosphate cotransporter), member 5 [K12301]
- Picot (141536789): MFS transporter, ACS family, solute carrier family 17 (sodium-dependent inorganic phosphate cotransporter), member 5 [K12301]
- Cln7 (141533737): MFS transporter, DHA1 family, ceroid-lipofuscinosis neuronal protein 7 [K12307]
- 141527243: beta-galactosidase [K12309; EC 3.2.1.23]
- Lmanii (141533675): (RefSeq) lysosomal alpha-mannosidase II isoform X1 [K12311; EC 3.2.1.24]
- 141535597: lysosomal alpha-glucosidase isoform X1 [K12316; EC 3.2.1.20]
- 141534430: sphingomyelin phosphodiesterase isoform X1 [K12350; EC 3.1.4.12]
- 141524882: chitooligosaccharidolytic beta-N-acetylglucosaminidase-like [K12373; EC 3.2.1.52]
- 141528934: beta-hexosaminidase subunit beta [K12373; EC 3.2.1.52]
- Hexo1 (141535690): (RefSeq) beta-hexosaminidase 1 [K12373; EC 3.2.1.52]
- 141536754: chitooligosaccharidolytic beta-N-acetylglucosaminidase-like [K12373; EC 3.2.1.52]
- Sap-r (141529602): (RefSeq) prosaposin [K12382]
- 141528672: cystinosin-like [K12386]
- 141528725: cystinosin-like isoform X1 [K12386]
- Cln3 (141527103): battenin [K12389]
- Ap-1gamma (141524151): (RefSeq) adaptor protein complex 1, gamma subunit isoform X1 [K12391]
- Ap-1-2beta (141535498): (RefSeq) adaptor protein complex 1\/2, beta subunit isoform X1 [K12392]
- Ap-1mu (141530466): (RefSeq) adaptor protein complex 1, mu subunit [K12393]
- Ap-1sigma (141530818): (RefSeq) AP-1 complex subunit sigma-2 isoform X1 [K12394]
- Garnet (141529138): (RefSeq) adaptor-related protein complex 3, delta 1 subunit-like garnet [K12396]
- Carmine (141535490): (RefSeq) AP-3 complex subunit carmine [K12398]
- Or (141536284): (RefSeq) AP-3 complex subunit sigma-2 or [K12399]
- 141528588: formylglycine-generating enzyme [K13444; EC 1.8.3.7]
- 141525553: proton-coupled amino acid transporter-like protein acs [K14209]
- Path (141528534): (RefSeq) solute carrier family 36 member pathetic [K14209]
- 141528878: proton-coupled amino acid transporter-like protein pathetic [K14209]
- 141529033: proton-coupled amino acid transporter-like protein acs [K14209]
- 141530212: proton-coupled amino acid transporter-like protein pathetic [K14209]
- 141532458: proton-coupled amino acid transporter-like protein pathetic isoform X1 [K14209]
- 141526814: LOW QUALITY PROTEIN: prostatic acid phosphatase [K14410; EC 3.1.3.2]
- Ent1 (141530065): solute carrier family 29 (equilibrative nucleoside transporter), member 1/2/3 [K15014]
- 141533347: solute carrier family 29 (equilibrative nucleoside transporter), member 1/2/3 [K15014]
- Raga-b (141530195): Ras-related GTP-binding protein A/B [K16185]
- Ragc-d (141534753): Ras-related GTP-binding protein C/D [K16186]
- Blos2 (141533911): (RefSeq) biogenesis of lysosome-related organelles complex 1 subunit 2 [K16750]
- Tpcn1 (141533790): two pore calcium channel protein 1 [K16896]
- Vps26 (141524521): (RefSeq) vacuolar protein sorting 26 [K18466]
- Vps29 (141527076): (RefSeq) vacuolar protein sorting 29 [K18467]
- 141529926: vacuolar protein sorting-associated protein 35-like isoform X1 [K18468]
- Spg11 (141524745): spatacsin [K19026]
- 141531130: intermembrane lipid transfer protein VPS13A [K19525]
- Vps13 (141537633): (RefSeq) vacuolar protein sorting 13C isoform X1 [K19525]
- 141536093: oxysterol-binding protein-related protein 2 [K20174]
- Vps11 (141532771): (RefSeq) vacuolar protein sorting 11 [K20179]
- Vps16a (141531159): (RefSeq) vacuolar protein sorting 16 isoform X1 [K20180]
- Dor (141530258): (RefSeq) vacuolar protein sorting-associated protein 18 dor [K20181]
- Car (141537687): (RefSeq) vacuolar protein sorting-associated protein 33A [K20182]
- Vps39 (141535608): (RefSeq) vacuolar protein sorting 39 [K20183]
- Lt (141526704): (RefSeq) vacuolar protein sorting-associated protein light [K20184]
- Blos1 (141533647): (RefSeq) biogenesis of lysosome-related organelles complex 1 subunit 1 [K20185]
- 141525098: uncharacterized protein LOC141525098 [K20186]
- Muted (141535770): (RefSeq) biogenesis of lysosome-related organelles complex 1 subunit 5 [K20187]
- Pldn (141532885): (RefSeq) biogenesis of lysosomal organelles complex 1 subunit pallidin [K20188]
- Dysb (141528660): (RefSeq) dystrobrevin binding protein dysbindin [K20189]
- Lamtor1 (141526344): ragulator complex protein LAMTOR1 [K20397]
- Lamtor2 (141527676): ragulator complex protein LAMTOR2 [K20398]
- Lamtor4 (141529255): ragulator complex protein LAMTOR4 [K20399]
- Tti1 (141530780): TELO2-interacting protein 1 [K20403]
- Osbp (141534470): (RefSeq) oxysterol binding protein isoform X1 [K20456]
- 141529572: kxDL motif-containing protein CG10681 [K20818]
- Borcs5 (141524922): (RefSeq) BLOC-1 related complex subunit 5 [K20819]
- Borcs6 (141524931): (RefSeq) BLOC-1 related complex subunit 6 isoform X1 [K20820]
- Borcs7 (141529050): (RefSeq) BLOC-1 related complex subunit 7 [K20821]
- 141531464: BLOC-1-related complex subunit 8 homolog [K20822]
- Mvl (141526741): natural resistance-associated macrophage protein 2 [K21398]
- Fig4 (141528282): phosphatidylinositol 3,5-bisphosphate 5-phosphatase [K22913; EC 3.1.3.-]
- Plekhm1 (141527562): (RefSeq) pleckstrin homology and RUN domain containing M1 [K23282]
- Rbcn-3a (141536372): (RefSeq) rabconnectin-3 alpha isoform X1 [K24155]
- Rogdi (141523902): protein rogdi [K24628]
- Rbcn-3b (141535821): (RefSeq) WD repeat-containing protein Rbcn-3B isoform X1 [K24738]
- Mtd (141538073): (RefSeq) TLD domain-containing protein mustard isoform X1 [K25442]
- Anchor (141529903): lysosomal cholesterol signaling protein [K28455]
- 141530772: lysosome-associated membrane glycoprotein 5 [K28774]
